Organism: Salpingoeca rosetta. Proteins placed by automatic annotation (unreviewed entries).

Member: tRNA(Phe) [7-(3-amino-3-carboxypropyl)wyosine(37)-O]-methyltransferase (EC 2.1.1.290); tRNA(Phe) {7-[3-amino-3-(methoxycarbonyl)propyl]wyosine(37)-N}-methoxycarbonyltransferase (EC 2.3.1.231). Genes: PTSG_08320 (F2UJC8)
  7-[(3S)-3-amino-3-carboxypropyl]wyosine(37) in tRNA(Phe) + S-adenosyl-L-methionine = 7-[(3S)-(3-amino-3-methoxycarbonyl)propyl]wyosine(37) in tRNA(Phe) + S-adenosyl-L-homocysteine [RHEA:36903]
  7-[(3S)-(3-amino-3-methoxycarbonyl)propyl]wyosine(37) in tRNA(Phe) + S-adenosyl-L-methionine + CO2 = wybutosine(37) in tRNA(Phe) + S-adenosyl-L-homocysteine + 2 H(+) [RHEA:37119]

Pathway: wybutosine-tRNA(Phe) biosynthesis (trna modification) in Salpingoeca rosetta.
